One subsystem of EMBL GEMs Lactobacillus uvarum DSM 19971, a genome-scale metabolic model of Lactobacillus uvarum DSM 19971: 23 reactions and 25 genes.
The model file names no subsystems; reactions are grouped by the subsystem or pathway that their identifiers have in BiGG, VMH, KEGG or MetaCyc, so a group may be only a fragment of its pathway.

- 5-amino-1-(5-phospho-D-ribosyl)imidazole + ATP + Bicarbonate => 5-phosphoribosyl-5-carboxyaminoimidazole + ADP + H+ + Phosphate in the cytosol. Phosphoribosylaminoimidazole carboxylase (EC 6.3.4.18), encoded by WP_057737714.1 or WP_057738001.1.
- 5-amino-1-(5-phospho-D-ribosyl)imidazole-4-carboxylate <=> 5-phosphoribosyl-5-carboxyaminoimidazole in the cytosol. Phosphoribosylaminoimidazole carboxylase (mutase rxn) (EC 5.4.99.18), encoded by WP_057737714.1 or WP_057738008.1.
- L-Aspartate + Carbamoyl phosphate => N-Carbamoyl-L-aspartate + H+ + Phosphate in the cytosol. Aspartate carbamoyltransferase (EC 2.1.3.2), encoded by WP_083488990.1.
- (S)-Dihydroorotate + H2O <=> N-Carbamoyl-L-aspartate + H+ in the cytosol. Dihydroorotase (EC 3.5.2.3), encoded by WP_057735524.1.
- ATP + L-Glutamine + H2O + UTP => ADP + CTP + L-Glutamate + 2 H+ + Phosphate in the cytosol. CTP synthase (glutamine) (EC 6.3.4.2), encoded by WP_057736743.1.
- (S)-Dihydroorotate + O2 => Hydrogen peroxide + Orotate in the cytosol. Dihydoorotic acid dehydrogenase  irreversible (EC 1.3.99.11), encoded by WP_057737112.1 or (WP_057735520.1 and WP_057735521.1).
- Orotidine 5'-phosphate + Diphosphate <=> Orotate + 5-Phospho-alpha-D-ribose 1-diphosphate in the cytosol. Orotate phosphoribosyltransferase (EC 2.4.2.10), encoded by WP_057735518.1.
- L-Glutamine + H2O + 5-Phospho-alpha-D-ribose 1-diphosphate => L-Glutamate + Diphosphate + 5-Phospho-beta-D-ribosylamine in the cytosol. Glutamine phosphoribosyldiphosphate amidotransferase (EC 2.4.2.14), encoded by WP_057735902.1.
- ATP + Glycine + 5-Phospho-beta-D-ribosylamine <=> ADP + N1-(5-Phospho-D-ribosyl)glycinamide + H+ + Phosphate in the cytosol. Phosphoribosylglycinamide synthase (EC 6.3.4.13), encoded by WP_057735906.1.
- 10-Formyltetrahydrofolate + N1-(5-Phospho-D-ribosyl)glycinamide <=> N2-Formyl-N1-(5-phospho-D-ribosyl)glycinamide + H+ + 5,6,7,8-Tetrahydrofolate in the cytosol. Phosphoribosylglycinamide formyltransferase (EC 2.1.2.2), encoded by WP_057735904.1.
- 10-Formyltetrahydrofolate + 5-Amino-1-(5-Phospho-D-ribosyl)imidazole-4-carboxamide <=> 5-Formamido-1-(5-phospho-D-ribosyl)imidazole-4-carboxamide + 5,6,7,8-Tetrahydrofolate in the cytosol. Phosphoribosylaminoimidazolecarboxamide formyltransferase (EC 2.1.2.3), encoded by WP_057735905.1 or WP_057738483.1.
- H2O + IMP <=> 5-Formamido-1-(5-phospho-D-ribosyl)imidazole-4-carboxamide in the cytosol. IMP cyclohydrolase (EC 3.5.4.10), encoded by WP_057738483.1.
- H+ + Orotidine 5'-phosphate => CO2 + UMP in the cytosol. Orotidine-5'-phosphate decarboxylase (EC 4.1.1.23), encoded by WP_057735519.1.
- 5-amino-1-(5-phospho-D-ribosyl)imidazole-4-carboxylate + L-Aspartate + ATP => (S)-2-[5-Amino-1-(5-phospho-D-ribosyl)imidazole-4-carboxamido]succinate + ADP + H+ + Phosphate in the cytosol. Phosphoribosylaminoimidazolesuccinocarboxamide synthase (EC 6.3.2.6), encoded by WP_057735899.1.
- (S)-2-[5-Amino-1-(5-phospho-D-ribosyl)imidazole-4-carboxamido]succinate <=> 5-Amino-1-(5-Phospho-D-ribosyl)imidazole-4-carboxamide + Fumarate in the cytosol. Adenylosuccinate lyase (EC 4.3.2.2), encoded by WP_057738003.1.
- N6-(1,2-Dicarboxyethyl)-AMP <=> AMP + Fumarate in the cytosol. Adenylsuccinate lyase (EC 4.3.2.2), encoded by WP_057738003.1.
- (S)-Dihydroorotate + Fumarate => Orotate + Succinate in the cytosol. Fumarate dependent DHORD (EC 1.3.98.1), encoded by WP_057737112.1.
- L-Aspartate + GTP + IMP => N6-(1,2-Dicarboxyethyl)-AMP + GDP + 2 H+ + Phosphate in the cytosol. Adenylosuccinate synthase (EC 6.3.4.4), encoded by WP_057736292.1.
- DATP + GMP <=> DADP + GDP in the cytosol. Guanylate kinase  GMPdATP (EC 2.7.4.8), encoded by WP_057735978.1 or WP_057736490.1.
- GMP + 2 H+ + NADPH => IMP + NADP+ + Ammonium in the cytosol. GMP reductase (EC 1.7.1.7), encoded by WP_057735770.1.
- H2O + IMP + NAD+ => H+ + NADH + Xanthosine 5'-phosphate in the cytosol. IMP dehydrogenase (EC 1.1.1.205), encoded by WP_057737200.1.
- ATP + Ammonium + Xanthosine 5'-phosphate => AMP + GMP + 2 H+ + Diphosphate in the cytosol. GMP synthase (EC 6.3.5.2), encoded by WP_057736973.1.
- ATP + L-Glutamine + H2O + Xanthosine 5'-phosphate => AMP + L-Glutamate + GMP + 2 H+ + Diphosphate in the cytosol. GMP synthase (EC 6.3.5.2), encoded by WP_057736508.1 or WP_057736973.1.

Genes: WP_057738003.1, WP_057736292.1, WP_057735905.1, WP_057738483.1, WP_057737714.1, WP_057738001.1, WP_057738008.1, WP_083488990.1, WP_057736743.1, WP_057737112.1, WP_057735520.1, WP_057735521.1, WP_057735524.1, WP_057735904.1, WP_057735978.1, WP_057736490.1, WP_057735902.1, WP_057735770.1, WP_057736973.1, WP_057736508.1, WP_057737200.1, WP_057735519.1, WP_057735518.1, WP_057735906.1, WP_057735899.1

Subsystem: Purine and Pyrimidine Biosynthesis